Organism: Triticum aestivum

Inferred computationally, by protein orthology, from the curated rice pathway; names of forms and residue numbers follow that pathway's proteins.

Steps (the source gives no order; links and order are inferred where one step's product is used by another):

Step 1: peptidyl-prolyl cis/trans isomerization of OsIAA11
Inputs: Homologues of OsIAA11
Outputs: Homologues of OsIAA11
Location: nucleoplasm
Enzyme or catalyst: CYP2:IAA11, peptidyl-prolyl cis-trans isomerase activity (EC 5.2.1.8)
Where:
  Homologues of OsIAA11 = any of LOC123104942, LOC123122753, LOC123113245
  CYP2:IAA11 = complex of Homologues of CYP2, Homologues of OsIAA11
  Homologues of CYP2 = any of TraesCS6A02G405900, LOC123131889, LOC123135870, LOC123135178
Next: step 3, step 2

Step 2: Interaction of CYP2 with IAA11
Inputs: Homologues of CYP2 + Homologues of OsIAA11
Outputs: CYP2:IAA11
Location: nucleoplasm
Next: step 1

Step 3: Interaction of cis-trans OsIAA11 conformer with the TIR1
Inputs: IAA + Homologues of OsIAA11 + Homologues of TIR1
Outputs: TIR1:IAA:cis-trans OsIAA11
Location: nucleoplasm
Where:
  IAA = indole-3-acetic acid
  Homologues of TIR1 = any of TraesCS1D02G099900, TraesCS1B02G119100, TraesCS1A02G091300
  TIR1:IAA:cis-trans OsIAA11 = complex of Homologues of TIR1, Homologues of OsIAA11, IAA
Next: step 4

Step 4: Ubiquitination and degradation of cis-trans OsIAA11 conformer
Inputs: TIR1:IAA:cis-trans OsIAA11
Location: nucleoplasm

Step 5: Interaction of CYP2 with ZFP
Inputs: Homologues of CYP2 + Homologues of ZFP
Outputs: ZFP:CYP2
Location: nucleoplasm
Where:
  Homologues of ZFP = any of LOC123069544, LOC123078028, LOC123060946
  ZFP:CYP2 = complex of Homologues of CYP2, Homologues of ZFP

Step 6: Interaction of CYP2 with IAA13
Inputs: Homologues of CYP2 + Homologues of OsIAA13
Outputs: CYP2:IAA13
Location: nucleoplasm
Where:
  Homologues of OsIAA13 = any of LOC543008, LOC123113272, LOC123122787
  CYP2:IAA13 = complex of Homologues of CYP2, Homologues of OsIAA13

Members (16): LOC123060946, LOC123069544, LOC123078028, LOC123104942, LOC123113245, LOC123113272, LOC123122753, LOC123122787, LOC123131889, LOC123135178, LOC123135870, LOC543008, TraesCS1A02G091300, TraesCS1B02G119100, TraesCS1D02G099900, TraesCS6A02G405900

These steps make up the pathway: Lateral root initiation
Plant Reactome R-TAE-9030557; GO: lateral root development (GO:0048527)

Part of: Lateral root development